EMBL GEMs Celeribacter ethanolicus NH195: Nucleotides
Organism: Celeribacter ethanolicus NH195
4 reactions and 2 genes.
The model file names no subsystems; reactions are grouped by the subsystem or pathway that their identifiers have in BiGG, VMH, KEGG or MetaCyc, so a group may be only a fragment of its pathway.

1. Adenylate kinase (d form)
   DAMP + DATP <=> 2 DADP  (cytosol)
   Genes: WP_066707107.1

2. Adenylate kinase
   CMP + CTP <=> 2 CDP  (cytosol)
   Genes: WP_066707107.1

3. Adenylate kinase
   CTP + DCMP <=> CDP + DCDP  (cytosol)
   Genes: WP_066707107.1

4. Sulfate adenylyltransferase, EC 2.7.7.4
   ATP + H+ + Sulfate => Adenosine 5'-phosphosulfate + Diphosphate  (cytosol)
   Genes: WP_066710533.1